# Esr2
Organism: Rattus norvegicus (translated from human by orthology)
Modification: phosphorylation
Evidence: text mining, prediction, high-throughput screens or automatic expansion of pathway diagrams; not curated as such by hand; the effect may be indirect

Proteins and sites reported downstream:
1. Esr1: Ser123 [REACH; PMID 20397301, 24707871, 29867480]
2. Nos3: Ser1176 [NCI-PID; PMID 11981029]
3. XP+001054187: Tyr194 [NCI-PID; PMID 17535799]